Aminoacyl-tRNA biosynthesis - Streptomyces solicathayae
KEGG pathway ssli00970
Organism: Streptomyces solicathayae (Prokaryotes > Bacteria > Actinomycetota > Streptomyces)
Derived from the reference map by orthology, which does not show that the pathway is active here.
Only part of this genome's gene assignments is listed here.
Class: Genetic Information Processing > Translation

Reactions:
* L-Tyrosine => L-Tyrosyl-tRNA(Tyr). ATP + L-Tyrosine + tRNA(Tyr) <=> AMP + Diphosphate + L-Tyrosyl-tRNA(Tyr) (R02918, EC 6.1.1.1). Catalysed by tyrosyl-tRNA synthetase: tyrS (R2D22_28810).
* L-Alanine => L-Alanyl-tRNA. ATP + L-Alanine + tRNA(Ala) <=> AMP + Diphosphate + L-Alanyl-tRNA (R03038, EC 6.1.1.7). Catalysed by alanyl-tRNA synthetase: alaS (R2D22_30640).
* L-Asparaginyl-tRNA(Asn) => L-Aspartyl-tRNA(Asn). L-Asparaginyl-tRNA(Asn) + L-Glutamate + Orthophosphate + ADP <=> L-Aspartyl-tRNA(Asn) + L-Glutamine + ATP + H2O (R04212, EC 6.3.5.6). Catalysed by aspartyl-tRNA(Asn)/glutamyl-tRNA(Gln) amidotransferase subunit A: gatA (R2D22_11215); aspartyl-tRNA(Asn)/glutamyl-tRNA(Gln) amidotransferase subunit B: gatB (R2D22_11205); aspartyl-tRNA(Asn)/glutamyl-tRNA(Gln) amidotransferase subunit C: gatC (R2D22_11220).
* L-Cysteine => L-Cysteinyl-tRNA(Cys). ATP + L-Cysteine + tRNA(Cys) <=> AMP + Diphosphate + L-Cysteinyl-tRNA(Cys) (R03650, EC 6.1.1.16). Catalysed by cysteinyl-tRNA synthetase: cysS (R2D22_20205).
* Glutaminyl-tRNA => L-Glutamyl-tRNA(Gln). Glutaminyl-tRNA + L-Glutamate + Orthophosphate + ADP <=> L-Glutamyl-tRNA(Gln) + L-Glutamine + ATP + H2O (R03905, EC 6.3.5.7). Catalysed by aspartyl-tRNA(Asn)/glutamyl-tRNA(Gln) amidotransferase subunit A: gatA; aspartyl-tRNA(Asn)/glutamyl-tRNA(Gln) amidotransferase subunit B: gatB; aspartyl-tRNA(Asn)/glutamyl-tRNA(Gln) amidotransferase subunit C: gatC.
* L-Histidine => L-Histidyl-tRNA(His). ATP + L-Histidine + tRNA(His) <=> AMP + Diphosphate + L-Histidyl-tRNA(His) (R03655, EC 6.1.1.21). Catalysed by histidyl-tRNA synthetase: hisS (R2D22_30585).
* L-Isoleucine => L-Isoleucyl-tRNA(Ile). ATP + L-Isoleucine + tRNA(Ile) <=> AMP + Diphosphate + L-Isoleucyl-tRNA(Ile) (R03656, EC 6.1.1.5). Catalysed by isoleucyl-tRNA synthetase: ileS (R2D22_27330).
* L-Leucine => L-Leucyl-tRNA. ATP + L-Leucine + tRNA(Leu) <=> AMP + Diphosphate + L-Leucyl-tRNA (R03657, EC 6.1.1.4). Catalysed by leucyl-tRNA synthetase: leuS (R2D22_24810).
* L-Lysine => L-Lysyl-tRNA. ATP + L-Lysine + tRNA(Lys) <=> AMP + Diphosphate + L-Lysyl-tRNA (R03658, EC 6.1.1.6). Catalysed by lysyl-tRNA synthetase, class I: lysS (R2D22_16195).
* L-Methionine => L-Methionyl-tRNA. ATP + L-Methionine + tRNA(Met) <=> AMP + Diphosphate + L-Methionyl-tRNA (R03659, EC 6.1.1.10). Catalysed by methionyl-tRNA synthetase: metG (R2D22_17880).
* L-Methionyl-tRNA + 10-Formyltetrahydrofolate <=> Tetrahydrofolate + N-Formylmethionyl-tRNA (R03940, EC 2.1.2.9). Catalysed by methionyl-tRNA formyltransferase: fmt (R2D22_30785).
* L-Phenylalanine => L-Phenylalanyl-tRNA(Phe). ATP + L-Phenylalanine + tRNA(Phe) <=> AMP + Diphosphate + L-Phenylalanyl-tRNA(Phe) (R03660, EC 6.1.1.20). Catalysed by phenylalanyl-tRNA synthetase alpha chain: pheS (R2D22_30110); phenylalanyl-tRNA synthetase beta chain: pheT (R2D22_30115).
* L-Proline => L-Prolyl-tRNA(Pro). ATP + L-Proline + tRNA(Pro) <=> AMP + Diphosphate + L-Prolyl-tRNA(Pro) (R03661, EC 6.1.1.15). Catalysed by prolyl-tRNA synthetase: R2D22_10335.
* L-Serine => L-Seryl-tRNA(Ser). ATP + L-Serine + tRNA(Ser) <=> AMP + Diphosphate + L-Seryl-tRNA(Ser) (R03662, EC 6.1.1.11). Catalysed by seryl-tRNA synthetase: serS (R2D22_18825).
* L-Threonine => L-Threonyl-tRNA(Thr). ATP + L-Threonine + tRNA(Thr) <=> AMP + Diphosphate + L-Threonyl-tRNA(Thr) (R03663, EC 6.1.1.3). Catalysed by threonyl-tRNA synthetase: thrS (R2D22_30470).
* L-Tryptophan => L-Tryptophanyl-tRNA(Trp). ATP + L-Tryptophan + tRNA(Trp) <=> AMP + Diphosphate + L-Tryptophanyl-tRNA(Trp) (R03664, EC 6.1.1.2). Catalysed by tryptophanyl-tRNA synthetase: trpS (R2D22_14590), trpS (R2D22_16315).
* L-Aspartate => L-Aspartyl-tRNA(Asp). tRNA(Asp) + L-Aspartate + ATP <=> L-Aspartyl-tRNA(Asp) + Diphosphate + AMP (R05577, EC 6.1.1.12). Catalysed by aspartyl-tRNA synthetase: aspS (R2D22_17900).
* L-Glutamate => L-Glutamyl-tRNA(Glu). tRNA(Glu) + L-Glutamate + ATP <=> L-Glutamyl-tRNA(Glu) + Diphosphate + AMP (R05578, EC 6.1.1.17). Catalysed by glutamyl-tRNA synthetase: gltX (R2D22_10920).
* L-Serine => L-Seryl-tRNA(Sec). ATP + L-Serine + tRNA(Sec) <=> AMP + Diphosphate + L-Seryl-tRNA(Sec) (R08218, EC 6.1.1.11). Catalysed by seryl-tRNA synthetase: serS.

Other genes on the map:
* R2D22_19545: tRNA-Glu [K14224]
* R2D22_19535: tRNA-Phe [K14231]
